Lipoprotein biosynthesis (diacylglyceryl transfer) in Acidithiobacillus thiooxidans ATCC 19377

Class: Protein modification. Proteins placed by automatic annotation (unreviewed entries).

Member: phosphatidylglycerol--prolipoprotein diacylglyceryl transferase (EC 2.5.1.145). Genes: lgt (GCD22_02204, A0A5P9XQX8)
  L-cysteinyl-[prolipoprotein] + a 1,2-diacyl-sn-glycero-3-phospho-(1'-sn-glycerol) = an S-1,2-diacyl-sn-glyceryl-L-cysteinyl-[prolipoprotein] + sn-glycerol 1-phosphate + H(+) [RHEA:56712]
